Taurine and hypotaurine metabolism - Streptococcus ilei I-P16
KEGG pathway sip00430
Organism: Streptococcus ilei I-P16 (Prokaryotes > Bacteria > Bacilli > Streptococcus)
Genes are placed on KEGG's reference pathway by orthology. The organism may not use every step.
Class: Metabolism > Metabolism of other amino acids

## Phosphate acetyltransferase-acetate kinase pathway, acetyl-CoA => acetate (module M00579, complete in this genome)
1) Acetyl-CoA <=> Acetyl phosphate. Acetyl-CoA + Orthophosphate <=> CoA + Acetyl phosphate (R00230, EC 2.3.1.8). Catalysed by phosphate acetyltransferase: eutD (N597_04000); putative phosphotransacetylase: N597_05090.
2) Acetyl phosphate <=> Acetate. ATP + Acetate <=> ADP + Acetyl phosphate (R00315, EC 2.7.2.1). Catalysed by acetate kinase: N597_00285.

## Further reactions
* L-Alanine <=> Pyruvate. L-Alanine + NAD+ + H2O <=> Pyruvate + Ammonia + NADH + H+ (R00396, EC 1.4.1.1). Catalysed by alanine dehydrogenase: N597_06480.

## Compounds on the reference map, across all species
Pyruvate; Acetyl-CoA; L-Glutamate; 2-Oxoglutarate; Acetate; L-Alanine; Acetaldehyde; Sulfite; L-Cysteine; Acetyl phosphate; Taurine; L-Cysteate; Hypotaurine; Sulfoacetaldehyde; 3-Sulfino-L-alanine; Cysteamine; Taurocyamine; N-Phosphotaurocyamine; Taurocholate; 2-Hydroxyethanesulfonate; 5-L-Glutamyl-taurine; Aminoacetaldehyde; Sulfoacetate; Sulfoacetyl-CoA

## Modules complete in this genome
* Phosphate acetyltransferase-acetate kinase pathway, acetyl-CoA => acetate (M00579)

## Related pathways
* Cysteine and methionine metabolism; Cyanoamino acid metabolism; Glutathione metabolism; Pyruvate metabolism; Sulfur metabolism
